# KN539157.1_FG002 targets

Organism: Oryza longistaminata
Source: PlantRegMap
Method: promoter motif matches that lie in conserved elements or pass the FunTFBS conservation filter

Targets with a functional binding site (FunTFBS) (7):
KN540162.1_FG004 KN539347.1_FG007 KN539390.1_FG002 KN538708.1_FG092 KN540011.1_FG001 KN542863.1_FG001 KN540214.1_FG004

Targets with a motif in a conserved element (47):
KN538681.1_FG053, KN538684.1_FG150, KN538690.1_FG003, KN538718.1_FG023, KN538747.1_FG002, KN538778.1_FG003, KN538788.1_FG024, KN538803.1_FG011, KN538817.1_FG015, KN538819.1_FG011, KN538833.1_FG054, KN538857.1_FG022, KN538867.1_FG004, KN538869.1_FG001, KN538919.1_FG008, KN538928.1_FG001, KN538960.1_FG006, KN538988.1_FG015, KN539000.1_FG006, KN539056.1_FG002, KN539073.1_FG002, KN539173.1_FG009, KN539241.1_FG010, KN539264.1_FG001, KN539276.1_FG016,
KN539359.1_FG006, KN539397.1_FG008, KN539421.1_FG004, KN539483.1_FG008, KN539507.1_FG009, KN539538.1_FG005, KN539539.1_FG003, KN539619.1_FG003, KN539635.1_FG008, KN539681.1_FG010, KN539726.1_FG001, KN539937.1_FG005, KN539963.1_FG011, KN539975.1_FG006, KN540007.1_FG001, KN540035.1_FG008, KN540203.1_FG006, KN540257.1_FG003, KN540286.1_FG001, KN540366.1_FG002, KN540589.1_FG004, KN543125.1_FG002
